Selenocysteinyl-tRNA(Sec) biosynthesis in Vreelandella populi

Class: Aminoacyl-tRNA biosynthesis. Proteins placed by automatic annotation (unreviewed entries).

Sub-pathway: L-seryl-tRNA(Sec) from L-serine and tRNA(Sec)
Step 1 of 1: serine--tRNA ligase (EC 6.1.1.11). Genes: serS (ELY37_18610, A0A433L785)
  tRNA(Sec) + L-serine + ATP = L-seryl-tRNA(Sec) + AMP + diphosphate + H(+) [RHEA:42580]
  tRNA(Ser) + L-serine + ATP = L-seryl-tRNA(Ser) + AMP + diphosphate + H(+) [RHEA:12292]

Sub-pathway: selenocysteinyl-tRNA(Sec) from L-seryl-tRNA(Sec) (bacterial route)
Step 1 of 1: L-seryl-tRNA(Sec) selenium transferase (EC 2.9.1.1). Genes: selA (ELY37_12985, A0A433LAP6)
  L-seryl-tRNA(Sec) + selenophosphate + H(+) = L-selenocysteinyl-tRNA(Sec) + phosphate [RHEA:22728]
